Pyridoxine 5'-phosphate biosynthesis in Adineta ricciae

Class: Cofactor biosynthesis. Proteins placed by automatic annotation (unreviewed entries).

Sub-pathway: pyridoxine 5'-phosphate from D-erythrose 4-phosphate
Step 3 of 5: phosphoserine transaminase (EC 2.6.1.52). Genes: XAT740_LOCUS8258 (A0A814A1E9), XAT740_LOCUS21098 (A0A814SYG8)
  O-phospho-L-serine + 2-oxoglutarate = 3-phosphooxypyruvate + L-glutamate [RHEA:14329]
  4-(phosphooxy)-L-threonine + 2-oxoglutarate = (R)-3-hydroxy-2-oxo-4-phosphooxybutanoate + L-glutamate [RHEA:16573]
Step 3 of 5: phosphoserine transaminase (EC 2.6.1.52). Genes: XAT740_LOCUS49593 (A0A814K779), XAT740_LOCUS56853 (A0A816FFP3)
  4-(phosphooxy)-L-threonine + 2-oxoglutarate = (R)-3-hydroxy-2-oxo-4-phosphooxybutanoate + L-glutamate [RHEA:16573]
  O-phospho-L-serine + 2-oxoglutarate = 3-phosphooxypyruvate + L-glutamate [RHEA:14329]
